L-methionine biosynthesis via de novo pathway in Novosphingobium lindaniclasticum LE124

Class: Amino-acid biosynthesis. Proteins placed by automatic annotation (unreviewed entries).

Sub-pathway: L-homocysteine from O-succinyl-L-homoserine
Step 1 of 1. Genes: metZ (L284_16255, T0HIV5)
  O-succinyl-L-homoserine + hydrogen sulfide = L-homocysteine + succinate [RHEA:27826]

Sub-pathway: L-homoserine from L-aspartate
Step 1 of 3: aspartate kinase (EC 2.7.2.4). Genes: L284_08255 (T0J067)
  L-aspartate + ATP = 4-phospho-L-aspartate + ADP [RHEA:23776]
Step 2 of 3: aspartate-semialdehyde dehydrogenase (EC 1.2.1.11). Genes: asd (L284_05005, T0J2Q9)
  L-aspartate 4-semialdehyde + phosphate + NADP(+) = 4-phospho-L-aspartate + NADPH + H(+) [RHEA:24284]

Sub-pathway: L-methionine from L-homocysteine (MetH route)
Step 1 of 1: methionine synthase (EC 2.1.1.13). Genes: L284_02135 (T0JBZ1)
  (6S)-5-methyl-5,6,7,8-tetrahydrofolate + L-homocysteine = (6S)-5,6,7,8-tetrahydrofolate + L-methionine [RHEA:11172]

Sub-pathway: O-acetyl-L-homoserine from L-homoserine
Step 1 of 1: homoserine O-acetyltransferase (EC 2.3.1.31). Genes: metXA (L284_07965, T0J6B3), metAA (L284_00320, T0J6L2)
  L-homoserine + acetyl-CoA = O-acetyl-L-homoserine + CoA [RHEA:13701]

Not placed at a step:
Other members. Genes: L284_03810 (T0I338)
